MapMan bin: Vesicle trafficking > exocytic trafficking > exocytosis regulation > Exocyst-associated SCD complex
Species: Punica granatum
Database: MapMan bin assignment (PLAZA 5.0)
Identifier: 22.5.2.1
Parent bin: Vesicle trafficking > exocytic trafficking > exocytosis regulation
Child terms with annotated genes: Vesicle trafficking > exocytic trafficking > exocytosis regulation > Exocyst-associated SCD complex > component SCD1 (1); Vesicle trafficking > exocytic trafficking > exocytosis regulation > Exocyst-associated SCD complex > component SCD2 (3)

Vesicle trafficking > exocytic trafficking > exocytosis regulation > Exocyst-associated SCD complex > component SCD1 (1):
- PGR083G2820

Vesicle trafficking > exocytic trafficking > exocytosis regulation > Exocyst-associated SCD complex > component SCD2 (3):
- PGR119G0966
- PGR119G0468
- PGR004G1853
